Organism: Homo sapiens

Predicted complexes listed under this subunit:
VIM, [this subunit] [hu.MAP2]
PMPCB, [this subunit], WTAP, JPT1 [Havugimana2012]

Subunit: KPNA2